Organism: Brachypodium distachyon
Source: MapMan bin assignment (PLAZA 5.0)

Genes assigned to this bin (1):
- LOC100824830 (NADH dehydrogenase [ubiquinone] flavoprotein 1, mitochondrial)

MapMan bin: Cellular respiration > oxidative phosphorylation > NADH dehydrogenase complex > module N (electron input) > component NQO1
Identifier: 2.4.1.1.1
Parent bin: Cellular respiration > oxidative phosphorylation > NADH dehydrogenase complex > module N (electron input)
